Organism: Microbacterium rhizomatis. Proteins placed by automatic annotation (unreviewed entries).

Sub-pathway: chorismate from D-erythrose 4-phosphate and phosphoenolpyruvate
Step 1 of 7: 3-deoxy-7-phosphoheptulonate synthase (EC 2.5.1.54). Genes: F6B43_04715 (A0A5J5J3W6)
  D-erythrose 4-phosphate + phosphoenolpyruvate + H2O = 7-phospho-2-dehydro-3-deoxy-D-arabino-heptonate + phosphate [RHEA:14717]
Step 2 of 7: 3-dehydroquinate synthase (EC 4.2.3.4). Genes: aroB (F6B43_02490, A0A5J5J6F0)
  7-phospho-2-dehydro-3-deoxy-D-arabino-heptonate = 3-dehydroquinate + phosphate [RHEA:21968]
Step 3 of 7: 3-dehydroquinate dehydratase (EC 4.2.1.10). Genes: aroQ (F6B43_02495, A0A5J5J3D7)
  3-dehydroquinate = 3-dehydroshikimate + H2O [RHEA:21096]
Step 5 of 7: shikimate kinase (EC 2.7.1.71). Genes: aroK (F6B43_02485, A0A5J5J601)
  shikimate + ATP = 3-phosphoshikimate + ADP + H(+) [RHEA:13121]
Step 6 of 7: 3-phosphoshikimate 1-carboxyvinyltransferase (EC 2.5.1.19). Genes: aroA (F6B43_06205, A0A5J5J4L1)
  3-phosphoshikimate + phosphoenolpyruvate = 5-O-(1-carboxyvinyl)-3-phosphoshikimate + phosphate [RHEA:21256]
Step 7 of 7: chorismate synthase (EC 4.2.3.5). Genes: aroC (F6B43_02480, A0A5J5J6Z6)
  5-O-(1-carboxyvinyl)-3-phosphoshikimate = chorismate + phosphate [RHEA:21020]

Pathway: chorismate biosynthesis (metabolic intermediate biosynthesis) in Microbacterium rhizomatis.
